Glycosylphosphatidylinositol-anchor biosynthesis in Amazona guildingii

Class: Glycolipid biosynthesis. Proteins placed by automatic annotation (unreviewed entries).

Member: phosphatidylinositol N-acetylglucosaminyltransferase (EC 2.4.1.198). Genes: Piga (AMAGUI_R11131, A0A7L0MS53)
  a 1,2-diacyl-sn-glycero-3-phospho-(1D-myo-inositol) + UDP-N-acetyl-alpha-D-glucosamine = a 6-(N-acetyl-alpha-D-glucosaminyl)-1-(1,2-diacyl-sn-glycero-3-phospho)-1D-myo-inositol + UDP + H(+) [RHEA:14789]
Other members. Genes: Pigu (AMAGUI_R01632, A0A7L0LT79), Pigh (AMAGUI_R03716, A0A7L0LUJ1), Pign (AMAGUI_R05590, A0A7L0LVM3), Pigf (AMAGUI_R08940, A0A7L0LX60), Pigk (AMAGUI_R05763, A0A7L0LXN5), Pigm (AMAGUI_R02931, A0A7L0M294), Pigs (AMAGUI_R01537, A0A7L0M8M6), Pigc (AMAGUI_R02772, A0A7L0M954), Pigx (AMAGUI_R00054, A0A7L0MEK8), Pigl (AMAGUI_R03535, A0A7L0MKQ5), Pigo (AMAGUI_R10015, A0A7L0MN57), Pigp (AMAGUI_R03768, A0A7L0MR60), Pigw (AMAGUI_R14460, A0A7L0MVB2)
